A KEGG organism pathway
Organism: Metarhizium brunneum (Eukaryotes > Fungi > Ascomycetes > Sordariomycetes)
The steps and any description are KEGG's general ones. This genome's genes are matched to them by orthology.

Reactions:
  Phosphatidylcholine => Linoleate. Phosphatidylcholine + H2O <=> 1-Acyl-sn-glycero-3-phosphocholine + Linoleate (R07064, EC 3.1.1.4). Catalysed by TAG lipase / steryl ester hydrolase / phospholipase A2 / LPA acyltransferase: TGL5 (26246467); cytosolic phospholipase A2: Pla2g4f (26239222).
  Linoleate => (8E,10R,12Z)-10-Hydroperoxy-8,12-octadecadienoate. Linoleate + Oxygen <=> (8E,10R,12Z)-10-Hydroperoxy-8,12-octadecadienoate (R09811, EC 1.13.11.62). Catalysed by linoleate 10R-lipoxygenase: ppoC (26242227).

The pathway described above: Linoleic acid metabolism - Metarhizium brunneum
KEGG pathway mbrn00591
Class: Metabolism > Lipid metabolism
